# Protein export - Flavobacterium gilvum
KEGG pathway fgl03060
Organism: Flavobacterium gilvum (Prokaryotes > Bacteria > Bacteroidota > Flavobacterium)
Projected from a reference pathway through KEGG orthologs, so not all of it need apply to this organism.
Class: Genetic Information Processing > Folding, sorting and degradation

Genes:
* EM308_00910: preprotein translocase subunit SecY [K03076]
* EM308_08030: preprotein translocase subunit SecE [K03073]
* EM308_07190: preprotein translocase subunit SecG [K03075]
* EM308_08775: protein translocase subunit SecDF [K12257]
* EM308_09415: preprotein translocase subunit YajC [K03210]
* EM308_09100: membrane protein insertase YidC [K03217]
* secA (EM308_17035): preprotein translocase subunit SecA [K03070; EC 7.4.2.8]
* EM308_00245: signal recognition particle protein [K03106; EC 3.6.5.4]
* ffs (EM308_14365): signal recognition particle sRNA small type [K01983]
* EM308_16680: signal recognition particle-docking protein FtsY [K03110]
* EM308_03880: Sec-independent protein translocase TatA [K03116]
* EM308_06900: Sec-independent protein translocase TatA [K03116]
* EM308_00475: twin arginine-targeting protein translocase TatC [K03118]
* EM308_00060: S26 family signal peptidase [K03100; EC 3.4.21.89]
* EM308_14480: signal peptidase I [K03100; EC 3.4.21.89]
* EM308_03310: lipoprotein signal peptidase [K03101; EC 3.4.23.36]
